UMP biosynthesis via de novo pathway in Mangrovicoccus algicola

Class: Pyrimidine metabolism. Proteins placed by automatic annotation (unreviewed entries).

Sub-pathway: (S)-dihydroorotate from bicarbonate
Step 1 of 3: carbamoyl-phosphate synthase (glutamine-hydrolyzing) (EC 6.3.5.5); glutaminase (EC 3.5.1.2). Genes: carA (ICN82_18885, A0A8J7CJ17)
  hydrogencarbonate + L-glutamine + 2 ATP + H2O = carbamoyl phosphate + L-glutamate + 2 ADP + phosphate + 2 H(+) [RHEA:18633]
  L-glutamine + H2O = L-glutamate + NH4(+) [RHEA:15889]
Step 1 of 3: carbamoyl-phosphate synthase (glutamine-hydrolyzing) (EC 6.3.5.5); carbamoyl-phosphate synthase (ammonia) (EC 6.3.4.16). Genes: carB (ICN82_07690, A0A8J7CUY0)
  hydrogencarbonate + L-glutamine + 2 ATP + H2O = carbamoyl phosphate + L-glutamate + 2 ADP + phosphate + 2 H(+) [RHEA:18633]
  hydrogencarbonate + NH4(+) + 2 ATP = carbamoyl phosphate + 2 ADP + phosphate + 2 H(+) [RHEA:18029]
Step 2 of 3: aspartate carbamoyltransferase (EC 2.1.3.2). Genes: pyrB (ICN82_12325, A0A8J6YYK6)
  carbamoyl phosphate + L-aspartate = N-carbamoyl-L-aspartate + phosphate + H(+) [RHEA:20013]
Step 3 of 3: dihydroorotase (EC 3.5.2.3). Genes: pyrC (ICN82_09885, A0A8J6YVQ8)
  (S)-dihydroorotate + H2O = N-carbamoyl-L-aspartate + H(+) [RHEA:24296]

Sub-pathway: orotate from (S)-dihydroorotate (quinone route)
Step 1 of 1: dihydroorotate dehydrogenase (quinone) (EC 1.3.5.2). Genes: ICN82_14685 (A0A8J6YX14)
  (S)-dihydroorotate + a quinone = orotate + a quinol [RHEA:30187]

Sub-pathway: UMP from orotate
Step 1 of 2: orotate phosphoribosyltransferase (EC 2.4.2.10). Genes: pyrE (ICN82_09880, A0A8J6YYS5)
  orotidine 5'-phosphate + diphosphate = orotate + 5-phospho-alpha-D-ribose 1-diphosphate [RHEA:10380]
Step 2 of 2: orotidine-5'-phosphate decarboxylase (EC 4.1.1.23). Genes: pyrF (ICN82_06530, A0A8J6Z548)
  orotidine 5'-phosphate + H(+) = UMP + CO2 [RHEA:11596]
